Pathway: Non-homologous end-joining - Luidia clathrata (European starfish)
KEGG pathway arun03450
Organism: Luidia clathrata (European starfish) (Eukaryotes > Animals > other Deuterostomes > Echinoderms)
Genes are placed on KEGG's reference pathway by orthology. The organism may not use every step.
Class: Genetic Information Processing > Replication and repair

[Genes]
  117304928: X-ray repair cross-complementing protein 6-like [K10884]
  117300771: X-ray repair cross-complementing protein 5-like [K10885]
  117305062: protein artemis-like isoform X1 [K10887; EC 3.1.-.-]
  117292274: DNA-dependent protein kinase catalytic subunit-like [K06642; EC 2.7.11.1]
  117295014: DNA polymerase lambda-like [K03512; EC 2.7.7.7, 4.2.99.-]
  117294420: DNA nucleotidylexotransferase-like [K03513; EC 2.7.7.7]
  117291703: DNA ligase 4-like [K10777; EC 6.5.1.1]
  117299344: DNA repair protein XRCC4-like [K10886]
  117288307: non-homologous end-joining factor 1-like [K10980]
  117305673: DNA repair protein RAD50-like isoform X1 [K10866; EC 3.6.-.-]
  117301706: double-strand break repair protein MRE11-like [K10865]
  117289067: flap endonuclease 1-like [K04799; EC 3.1.-.-]
